A KEGG organism pathway
Organism: Salinivibrio kushneri (Prokaryotes > Bacteria > other Gammaproteobacteria > Salinivibrio)
Genes are placed on KEGG's reference pathway by orthology. The organism may not use every step.

## Reaction sequence 1
1. Phosphatidate => CDP-diacylglycerol. CTP + Phosphatidate <=> Diphosphate + CDP-diacylglycerol (R01799, EC 2.7.7.41). Catalysed by phosphatidate cytidylyltransferase: FCN78_03275.
2. CDP-diacylglycerol => Phosphatidylserine. CDP-diacylglycerol + L-Serine <=> CMP + Phosphatidylserine (R01800, EC 2.7.8.8). Catalysed by CDP-diacylglycerol---serine O-phosphatidyltransferase: pssA (FCN78_12350).
3. Phosphatidylserine => Phosphatidylethanolamine. Phosphatidylserine <=> Phosphatidylethanolamine + CO2 (R02055, EC 4.1.1.65). Catalysed by phosphatidylserine decarboxylase: psd (FCN78_11850).

## Further reactions
  1,2-Diacyl-sn-glycerol => Phosphatidate. ATP + 1,2-Diacyl-sn-glycerol <=> ADP + Phosphatidate (R02240, EC 2.7.1.107). Catalysed by diacylglycerol kinase (ATP): FCN78_15120.
  sn-Glycero-3-phosphocholine => sn-Glycerol 3-phosphate + Choline. sn-Glycero-3-phosphocholine + H2O <=> Choline + sn-Glycerol 3-phosphate (R01030, EC 3.1.4.46). Catalysed by glycerophosphoryl diester phosphodiesterase: FCN78_00655, FCN78_06260.
  sn-Glycerol 3-phosphate <=> Glycerone phosphate. sn-Glycerol 3-phosphate + NAD+ <=> Glycerone phosphate + NADH + H+ (R00842, EC 1.1.1.94). Catalysed by glycerol-3-phosphate dehydrogenase (NAD(P)+): gpsA (FCN78_01020).
  1-Acyl-sn-glycerol 3-phosphate => Phosphatidate. Phosphatidate + CoA <=> 1-Acyl-sn-glycerol 3-phosphate + Acyl-CoA (R02241, EC 2.3.1.51). Catalysed by 1-acyl-sn-glycerol-3-phosphate acyltransferase: FCN78_11180.
  sn-Glycerol 3-phosphate <=> Glycerone phosphate. sn-Glycerol 3-phosphate + NADP+ <=> Glycerone phosphate + NADPH + H+ (R00844, EC 1.1.1.94). Catalysed by glycerol-3-phosphate dehydrogenase (NAD(P)+): gpsA.
  sn-Glycerol 3-phosphate <=> Glycerone phosphate. sn-Glycerol 3-phosphate + FAD <=> Glycerone phosphate + FADH2 (R00848, EC 1.1.5.3). Catalysed by glycerol-3-phosphate dehydrogenase: glpA (FCN78_08010), FCN78_14420; glycerol-3-phosphate dehydrogenase subunit B: glpB (FCN78_08005); glycerol-3-phosphate dehydrogenase subunit C: glpC (FCN78_08000).
  sn-Glycerol 3-phosphate => 1-Acyl-sn-glycerol 3-phosphate. sn-Glycerol 3-phosphate + Acyl-CoA <=> 1-Acyl-sn-glycerol 3-phosphate + CoA (R00851, EC 2.3.1.15). Catalysed by glycerol-3-phosphate O-acyltransferase: plsB (FCN78_00465).
  sn-Glycerol 3-phosphate => 1-Acyl-sn-glycerol 3-phosphate. Acyl phosphate + sn-Glycerol 3-phosphate <=> 1-Acyl-sn-glycerol 3-phosphate + Orthophosphate (R12241, EC 2.3.1.275). Catalysed by acyl phosphate:glycerol-3-phosphate acyltransferase: plsY (FCN78_01760).
  sn-Glycero-3-phosphoethanolamine => Ethanolamine + sn-Glycerol 3-phosphate. sn-Glycero-3-phosphoethanolamine + H2O <=> Ethanolamine + sn-Glycerol 3-phosphate (R01470, EC 3.1.4.46). Catalysed by glycerophosphoryl diester phosphodiesterase: FCN78_00655, FCN78_06260.
  CDP-diacylglycerol => Phosphatidylglycerophosphate. CDP-diacylglycerol + sn-Glycerol 3-phosphate <=> CMP + Phosphatidylglycerophosphate (R01801, EC 2.7.8.5). Catalysed by CDP-diacylglycerol---glycerol-3-phosphate 3-phosphatidyltransferase: pgsA (FCN78_07455).
  Phosphatidylglycerophosphate => Phosphatidylglycerol. Phosphatidylglycerophosphate + H2O <=> Phosphatidylglycerol + Orthophosphate (R02029, EC 3.1.3.27). Catalysed by phosphatidylglycerophosphatase A: pgpA (FCN78_09950).
  Phosphatidylglycerol => Cardiolipin. 2 Phosphatidylglycerol <=> Cardiolipin + Glycerol (R07390, EC 2.7.8.-). Catalysed by cardiolipin synthase A/B: cls (FCN78_05335).
  Phosphatidylglycerol => Cardiolipin. Phosphatidylglycerol + Phosphatidylethanolamine <=> Cardiolipin + Ethanolamine (R11062, EC 2.7.8.-). Catalysed by cardiolipin synthase C: FCN78_07850.

## Other genes on the map
  FCN78_00370: alpha/beta fold hydrolase [K01048; EC 3.1.1.5]

The pathway described above: Glycerophospholipid metabolism - Salinivibrio kushneri
KEGG pathway sks00564
Class: Metabolism > Lipid metabolism

## Modules complete in this genome
  Phosphatidylethanolamine (PE) biosynthesis, PA => PS => PE (M00093)
